Pyrimidine metabolism in Mycolicibacterium sp.
Subsystem of Mycolicibacterium sp. 46.1-1 (Dengtongchu/Genome-metabolic-model), a genome-scale metabolic model of Mycolicibacterium sp.. It holds 5 reactions and 4 genes.
The model file names no subsystems; reactions are grouped by the subsystem or pathway that their identifiers have in BiGG, VMH, KEGG or MetaCyc, so a group may be only a fragment of its pathway.

- N-Carbamoyl-beta-alanine + H2O + 2 H+ → Beta-Alanine + CO2 + Ammonium in the cytosol. Beta-ureidopropionase (EC 3.5.1.6), encoded by NODE_44_length_27934_cov_50_125166_3.
- CTP + H2O + H+ → Ammonium + UTP in the cytosol. DCTP deaminase (EC 3.5.4.13), encoded by NODE_10_length_189816_cov_58_594095_118.
- H2O + UTP → H+ + Phosphate + UDP in the cytosol. Nucleoside-triphosphatase (UTP) (EC 3.1.3.2, 3.6.1.15, 3.6.1.39, 3.6.1.5), encoded by NODE_22_length_89610_cov_48_422786_76.
- DTTP + Uridine → DTDP + H+ + UMP in the cytosol. DTTP:uridine 5'-phosphotransferase (EC 2.7.1.48), no gene assigned.
- H+ + IDP + Phosphoenolpyruvate → ITP + Pyruvate in the cytosol. Pyruvate kinase(5) (EC 2.7.1.40), encoded by NODE_8_length_212006_cov_52_050300_90.

Genes: NODE_44_length_27934_cov_50_125166_3, NODE_10_length_189816_cov_58_594095_118, NODE_22_length_89610_cov_48_422786_76, NODE_8_length_212006_cov_52_050300_90